Glycolysis in Atlantibacter hermannii ATCC 33651

Genome GCF_008064855.1 (Gammaproteobacteria); 13 of 18 orthologous groups present.

- Glk, Glucokinase (COG0837; EC 2.7.1.2): FV157_RS13995 (WP_043864810.1, 321 aa)
  D-glucose + ATP = D-glucose 6-phosphate + ADP + H(+)
- Pgi, Glucose-6-phosphate isomerase (COG0166; EC 5.3.1.9): FV157_RS06580 (WP_148051971.1, 549 aa)
  alpha-D-glucose 6-phosphate = beta-D-fructose 6-phosphate
- PfkA, 6-phosphofructokinase, ATP- or PPi-dependent (COG0205; EC 2.7.1.11;EC 2.7.1.90): FV157_RS07520 (WP_002436744.1, 320 aa)
  beta-D-fructose 6-phosphate + ATP = beta-D-fructose 1,6-bisphosphate + ADP + H(+); beta-D-fructose 6-phosphate + diphosphate = beta-D-fructose 1,6-bisphosphate + phosphate + H(+)
- RbsK, 6-phosphofructokinase, ribokinase family (COG0524; EC 2.7.1.11): FV157_RS02795 (WP_043866675.1, 434 aa), FV157_RS06330 (WP_148051951.1, 335 aa), FV157_RS07500 (WP_002436754.1, 319 aa), FV157_RS07880 (WP_002436640.1, 300 aa), FV157_RS08000 (WP_148053073.1, 309 aa), FV157_RS08790 (WP_148052108.1, 319 aa), FV157_RS08990 (WP_148052124.1, 310 aa), FV157_RS09735 (WP_148052183.1, 261 aa), FV157_RS10760 (WP_148053080.1, 281 aa)
  beta-D-fructose 6-phosphate + ATP = beta-D-fructose 1,6-bisphosphate + ADP + H(+)
- Fba, Fructose bisphosphate aldolase, class II (COG0191; EC 4.1.2.13): FV157_RS02440 (WP_043865676.1, 289 aa), FV157_RS04445 (WP_002434423.1, 358 aa), FV157_RS06325 (WP_148051950.1, 286 aa)
  beta-D-fructose 1,6-bisphosphate = D-glyceraldehyde 3-phosphate + dihydroxyacetone phosphate
- FbaB, Fructose bisphosphate aldolase, class IA (COG1830; EC 4.1.2.13): FV157_RS10825 (WP_002437614.1, 296 aa), FV157_RS15175 (WP_002463201.1, 350 aa)
  beta-D-fructose 1,6-bisphosphate = D-glyceraldehyde 3-phosphate + dihydroxyacetone phosphate
- TpiA, Triosephosphate isomerase (COG0149; EC 5.3.1.1): FV157_RS07480 (WP_002436761.1, 255 aa), FV157_RS14685 (WP_148052540.1, 263 aa)
  D-glyceraldehyde 3-phosphate = dihydroxyacetone phosphate
- GapA, Glyceraldehyde-3-phosphate dehydrogenase (COG0057; EC 1.2.1.12): FV157_RS04455 (WP_002434420.1, 339 aa), FV157_RS16805 (WP_040459475.1, 331 aa), FV157_RS19945 (WP_148053010.1, 336 aa)
  D-glyceraldehyde 3-phosphate + phosphate + NAD(+) = (2R)-3-phospho-glyceroyl phosphate + NADH + H(+)
- Pgk, 3-phosphoglycerate kinase (COG0126; EC 2.7.2.3): FV157_RS04450 (WP_002434421.1, 387 aa)
  (2R)-3-phosphoglycerate + ATP = (2R)-3-phospho-glyceroyl phosphate + ADP
- GpmA, Phosphoglycerate mutase, BPG-dependent (COG0588; EC 5.4.2.11): FV157_RS01530 (WP_043865593.1, 250 aa)
  (2R)-2-phosphoglycerate = (2R)-3-phosphoglycerate
- GpmI, Phosphoglycerate mutase, BPG-independent (COG0696; EC 5.4.2.12): FV157_RS07580 (WP_002436720.1, 515 aa)
  (2R)-2-phosphoglycerate = (2R)-3-phosphoglycerate
- Eno, Enolase (COG0148; EC 4.2.1.11): FV157_RS03860 (WP_002434624.1, 432 aa)
  (2R)-2-phosphoglycerate = phosphoenolpyruvate + H2O
- PykF, Pyruvate kinase (COG0469; EC 2.7.1.40): FV157_RS16280 (WP_002462906.1, 480 aa), FV157_RS17165 (WP_002433568.1, 470 aa)
  pyruvate + ATP = phosphoenolpyruvate + ADP + H(+)
Not found in this genome: Hxk (COG5026), OxdD (COG2140), Pfk2 (COG4809), Fba1 (COG3588), ApgM (COG3635)
